A KEGG organism pathway
Organism: Halophilic archaeon (Prokaryotes > Archaea > Methanobacteriota > unclassified Halobacteriales)
Genes are placed on KEGG's reference pathway by orthology. The organism may not use every step.

## Genes
* Halar_R0016: 16S ribosomal RNA [K01977]
* Halar_R0039: 16S ribosomal RNA [K01977]
* Halar_R0014: 23S ribosomal RNA [K01980]
* Halar_R0037: 23S ribosomal RNA [K01980]
* Halar_R0013: 5S ribosomal RNA [K01985]
* Halar_R0036: 5S ribosomal RNA [K01985]
* Halar_1046: 30S ribosomal protein S3Ae [K02984]
* Halar_2469: 30S ribosomal protein S4e [K02987]
* Halar_2261: 30S ribosomal protein S6e [K02991]
* Halar_1876: 30S ribosomal protein S8e [K02995]
* Halar_1761: 30S ribosomal protein S17e [K02962]
* Halar_2692: Ribosomal protein S19e [K02966]
* Halar_2723: 30S ribosomal protein S24e [K02974]
* Halar_1298: 30S ribosomal protein S27e [K02978]
* Halar_2172: 30S ribosomal protein S28e [K02979]
* Halar_1548: ribosomal protein S2 [K02967]
* Halar_2475: ribosomal protein S3 [K02982]
* Halar_1557: ribosomal protein S4 [K02986]
* Halar_2461: ribosomal protein S5 [K02988]
* Halar_0935: ribosomal protein S7 [K02992]
* Halar_2466: ribosomal protein S8 [K02994]
* Halar_1552: ribosomal protein S9P [K02996]
* Halar_0924: 30S ribosomal protein S10 [K02946]
* Halar_1556: ribosomal protein S11P [K02948]
* Halar_0936: ribosomal protein S23 (S12) [K02950]
* Halar_1558: ribosomal protein S13P [K02952]
* Halar_2467: ribosomal protein S14 [K02954]
* Halar_1049: ribosomal protein S15 [K02956]
* Halar_2472: ribosomal protein S17P [K02961]
* Halar_2477: ribosomal protein S19 [K02965]
* Halar_2480: 50S ribosomal protein L4P [K02930]
* Halar_2173: 50S ribosomal protein L7Ae [K02936]
* Halar_1027: 50S ribosomal protein L10e [K02866]
* Halar_2895: 50S ribosomal protein L15e [K02877]
* Halar_1554: 50S ribosomal protein L18e [K02883]
* Halar_3049: Ribosomal LX protein [K02944]
* Halar_2463: Ribosomal protein L19e [K02885]
* Halar_1830: 50S ribosomal protein L21e [K02889]
* Halar_2171: 50S ribosomal protein L24e [K02896]
* Halar_3052: 50S ribosomal protein L31e [K02910]
* Halar_2464: Ribosomal protein L32e [K02912]
* Halar_1841: 50S ribosomal protein L37e [K02922]
* Halar_0995: Ribosomal L37ae protein [K02921]
* Halar_3053: Ribosomal protein L39e [K02924]
* Halar_3304: 50S ribosomal protein L40e [K02927]
* Halar_1297: Ribosomal protein L44E [K02929]
* Halar_1846: ribosomal protein L1 [K02863]
* Halar_2478: ribosomal protein L2 [K02886]
* Halar_2481: ribosomal protein L3 [K02906]
* Halar_2468: ribosomal protein L5 [K02931]
* Halar_2465: ribosomal protein L6P [K02933]
* Halar_1845: Acidic ribosomal protein P0-like protein [K02864]
* Halar_2189: Ribosomal protein L11 [K02867]
* Halar_1844: 50S ribosomal protein L12P [K02869]
* Halar_1553: ribosomal protein L13 [K02871]
* Halar_2471: 50S ribosomal protein L14P [K02874]
* Halar_2459: ribosomal protein L15 [K02876]
* Halar_2462: ribosomal protein L18P/L5E [K02881]
* Halar_2476: ribosomal protein L22 [K02890]
* Halar_2479: ribosomal protein L23 [K02892]
* Halar_2470: ribosomal protein L24 [K02895]
* Halar_2474: ribosomal protein L29 [K02904]
* Halar_2460: ribosomal protein L30P [K02907]

Name of this pathway: Ribosome - Halophilic archaeon
KEGG pathway hah03010
Class: Genetic Information Processing > Translation
